Carbohydrate-active enzymes of one genome, by CAZy family (locus or protein name [GenBank protein]).
Glycoside Hydrolases (GH) in 79 proteins; GlycosylTransferases (GT) in 232 proteins; Carbohydrate Esterases (CE) in 2 proteins; Auxiliary Activitys (AA) in 4 proteins; Carbohydrate-Binding Modules (CBM) in 17 proteins

GH2
  SHAE1_LOCUS5203 [CAH8579891.1]
  SHAE2_LOCUS5309 [CAH8587533.1]
GH3
  SHAE1_LOCUS8395 [CAH8661740.1]
  SHAE2_LOCUS8744 [CAH8669239.1]
GH5
  SHAE1_LOCUS7149 [CAH8627985.1]
  SHAE1_LOCUS6460 [CAH8612276.1]
  SHAE1_LOCUS6466 [CAH8612428.1]
  SHAE2_LOCUS6630 [CAH8620069.1]
  SHAE2_LOCUS6623 [CAH8619935.1]
  SHAE1_LOCUS7148 [CAH8627970.1]
  SHAE2_LOCUS7276 [CAH8634178.1]
GH13
  SHAE1_LOCUS5881 [CAH8597699.1]
  SHAE1_LOCUS5874 [CAH8597545.1]
  SHAE2_LOCUS5956 (fragment) [CAH8604391.1]
  SHAE2_LOCUS2989 (fragment) [CAH8518098.1]
  SHAE2_LOCUS3525 (fragment) [CAH8534164.1]
  SHAE2_LOCUS3400 (fragment) [CAH8531272.1]
  SHAE2_LOCUS3403 (fragment) [CAH8531322.1]
  SHAE2_LOCUS5959 (fragment) [CAH8604490.1]
  SHAE1_LOCUS5877 (fragment) [CAH8597637.1]
  SHAE2_LOCUS5963 [CAH8604535.1]
  SHAE1_LOCUS3359 (fragment) [CAH8528027.1]
  SHAE1_LOCUS3467 (fragment) [CAH8530666.1]
  SHAE1_LOCUS3356 (fragment) [CAH8527975.1]
  SHAE1_LOCUS2957 (fragment) [CAH8514974.1]
GH13+GH133
  SHAE2_LOCUS8237 [CAH8659021.1]
  SHAE1_LOCUS8021 [CAH8652094.1]
GH20
  SHAE2_LOCUS5979 [CAH8604880.1]
  SHAE1_LOCUS5935 [CAH8598998.1]
  SHAE2_LOCUS8267 [CAH8659653.1]
  SHAE1_LOCUS8054 [CAH8652928.1]
GH27
  SHAE1_LOCUS6532 [CAH8613653.1]
  SHAE1_LOCUS6534 [CAH8613688.1]
  SHAE2_LOCUS6699 [CAH8621448.1]
  SHAE1_LOCUS6533 [CAH8613670.1]
  SHAE2_LOCUS6700 [CAH8621463.1]
  SHAE2_LOCUS6698 [CAH8621432.1]
GH27+GH27
  SHAE1_LOCUS6535 [CAH8613703.1]
GH29
  SHAE2_LOCUS9992 [CAH8681128.1]
  SHAE1_LOCUS9634 [CAH8678385.1]
GH31
  SHAE1_LOCUS3957 [CAH8544959.1]
  SHAE2_LOCUS4040 [CAH8549041.1]
  SHAE2_LOCUS631 [CAH8444866.1]
  SHAE1_LOCUS672 [CAH8445164.1]
  SHAE2_LOCUS630 [CAH8444849.1]
  SHAE1_LOCUS673 [CAH8445180.1]
GH35
  SHAE1_LOCUS8418 [CAH8662300.1]
  SHAE2_LOCUS8765 [CAH8669905.1]
GH38
  SHAE1_LOCUS6277 [CAH8607794.1]
  SHAE1_LOCUS9553 [CAH8677849.1]
  SHAE2_LOCUS9909 [CAH8680720.1]
  SHAE2_LOCUS10112 [CAH8681604.1]
  SHAE2_LOCUS9929 (fragment) [CAH8680826.1]
  SHAE2_LOCUS6458 (fragment) [CAH8616485.1]
  SHAE1_LOCUS9762 [CAH8679216.1]
GH47
  SHAE1_LOCUS9014 [CAH8672774.1]
  SHAE1_LOCUS5080 [CAH8576619.1]
  SHAE2_LOCUS5176 [CAH8583852.1]
  SHAE2_LOCUS3495 [CAH8533533.1]
  SHAE2_LOCUS9343 [CAH8677024.1]
  SHAE2_LOCUS4791 [CAH8570751.1]
  SHAE1_LOCUS4680 [CAH8565166.1]
  SHAE1_LOCUS3437 [CAH8529961.1]
GH63
  SHAE2_LOCUS5422 [CAH8590595.1]
  SHAE1_LOCUS5312 [CAH8583214.1]
GH84
  SHAE2_LOCUS1430 [CAH8469304.1]
  SHAE1_LOCUS1407 [CAH8467988.1]
GH85
  SHAE2_LOCUS9803 [CAH8680216.1]
  SHAE1_LOCUS9444 [CAH8677023.1]
GH99
  SHAE1_LOCUS7059 [CAH8625897.1]
  SHAE2_LOCUS7221 [CAH8633138.1]
GH116
  SHAE1_LOCUS5568 [CAH8590213.1]
  SHAE2_LOCUS5661 [CAH8597707.1]
GHnc
  SHAE2_LOCUS3128 [CAH8523198.1]
  SHAE1_LOCUS3094 [CAH8519810.1]
GT1
  SHAE2_LOCUS3007 (fragment) [CAH8518603.1]
  SHAE2_LOCUS3051 (fragment) [CAH8519659.1]
  SHAE1_LOCUS2974 (fragment) [CAH8515486.1]
  SHAE1_LOCUS3017 (fragment) [CAH8516564.1]
GT2
  SHAE2_LOCUS3535 [CAH8534392.1]
  SHAE1_LOCUS5371 [CAH8585344.1]
  SHAE2_LOCUS5476 [CAH8592507.1]
  SHAE1_LOCUS3475 [CAH8530842.1]
GT3
  SHAE1_LOCUS3919 [CAH8543786.1]
  SHAE2_LOCUS3998 [CAH8547817.1]
GT4
  SHAE2_LOCUS4793 [CAH8570798.1]
  SHAE2_LOCUS4288 [CAH8556923.1]
  SHAE1_LOCUS4200 [CAH8553030.1]
  SHAE1_LOCUS4682 [CAH8565203.1]
  SHAE2_LOCUS2799 [CAH8512550.1]
  SHAE2_LOCUS794 [CAH8450028.1]
  SHAE1_LOCUS2765 [CAH8509872.1]
  SHAE1_LOCUS837 [CAH8450258.1]
GT7
  SHAE2_LOCUS9071 [CAH8674473.1]
  SHAE2_LOCUS5581 [CAH8595303.1]
  SHAE2_LOCUS5789 [CAH8600493.1]
  SHAE1_LOCUS5701 [CAH8593384.1]
  SHAE2_LOCUS5791 [CAH8600526.1]
  SHAE1_LOCUS8493 (fragment) [CAH8663827.1]
  SHAE1_LOCUS5483 [CAH8588273.1]
  SHAE1_LOCUS8725 [CAH8668559.1]
  SHAE2_LOCUS5788 (fragment) [CAH8600479.1]
  SHAE2_LOCUS8836 [CAH8671246.1]
  SHAE2_LOCUS5790 [CAH8600507.1]
  SHAE1_LOCUS5581 [CAH8590487.1]
  SHAE2_LOCUS5428 [CAH8590774.1]
  SHAE1_LOCUS5318 [CAH8583404.1]
  SHAE1_LOCUS5699 [CAH8593354.1]
  SHAE2_LOCUS3649 (fragment) [CAH8538359.1]
  SHAE2_LOCUS7992 [CAH8651591.1]
  SHAE1_LOCUS9363 [CAH8676242.1]
  SHAE1_LOCUS5700 [CAH8593368.1]
  SHAE2_LOCUS5674 [CAH8597978.1]
  SHAE1_LOCUS5698 (fragment) [CAH8593347.1]
  SHAE2_LOCUS9723 [CAH8679751.1]
  SHAE2_LOCUS178 (fragment) [CAH8432568.1]
  SHAE1_LOCUS203 (fragment) [CAH8432400.1]
GT8
  SHAE2_LOCUS8774 [CAH8670044.1]
  SHAE2_LOCUS6635 (fragment) [CAH8620143.1]
  SHAE1_LOCUS6472 (fragment) [CAH8612510.1]
  SHAE1_LOCUS6470 (fragment) [CAH8612488.1]
  SHAE2_LOCUS6634 (fragment) [CAH8620127.1]
  SHAE1_LOCUS8427 [CAH8662529.1]
  SHAE1_LOCUS6475 [CAH8612554.1]
  SHAE2_LOCUS8777 [CAH8670075.1]
  SHAE1_LOCUS6187 [CAH8605775.1]
  SHAE2_LOCUS6638 [CAH8620192.1]
  SHAE1_LOCUS8430 [CAH8662588.1]
  SHAE2_LOCUS1109 (fragment) [CAH8459550.1]
  SHAE2_LOCUS2423 [CAH8501655.1]
  SHAE2_LOCUS2424 [CAH8501673.1]
  SHAE1_LOCUS2382 (fragment) [CAH8499640.1]
  SHAE2_LOCUS6297 [CAH8613466.1]
  SHAE1_LOCUS1079 (fragment) [CAH8458872.1]
  SHAE1_LOCUS2383 (fragment) [CAH8499654.1]
  SHAE1_LOCUS2381 (fragment) [CAH8499626.1]
GT8+GT49
  SHAE2_LOCUS3052 [CAH8519694.1]
  SHAE1_LOCUS3018 (fragment) [CAH8516580.1]
GT10
  SHAE2_LOCUS9612 [CAH8678986.1]
  SHAE1_LOCUS9258 (fragment) [CAH8675274.1]
  SHAE1_LOCUS4990 [CAH8573904.1]
  SHAE2_LOCUS5087 [CAH8581044.1]
  SHAE2_LOCUS7944 (fragment) [CAH8650772.1]
  SHAE1_LOCUS7755 (fragment) [CAH8643196.1]
  SHAE2_LOCUS9619 (fragment) [CAH8679013.1]
  SHAE2_LOCUS9621 [CAH8679021.1]
  SHAE2_LOCUS7945 (fragment) [CAH8650788.1]
  SHAE1_LOCUS9256 [CAH8675264.1]
  SHAE1_LOCUS7757 [CAH8643226.1]
  SHAE1_LOCUS7756 [CAH8643211.1]
  SHAE1_LOCUS9259 [CAH8675278.1]
  SHAE1_LOCUS4802 [CAH8569494.1]
  SHAE2_LOCUS9613 [CAH8678991.1]
  SHAE1_LOCUS3540 [CAH8533613.1]
  SHAE2_LOCUS7947 (fragment) [CAH8650821.1]
  SHAE2_LOCUS7946 [CAH8650803.1]
  SHAE1_LOCUS9157 [CAH8674418.1]
  SHAE1_LOCUS9257 [CAH8675269.1]
  SHAE1_LOCUS7754 (fragment) [CAH8643184.1]
  SHAE2_LOCUS9507 [CAH8678313.1]
  SHAE1_LOCUS897 [CAH8451767.1]
  SHAE2_LOCUS857 [CAH8452052.1]
GT13
  SHAE1_LOCUS4338 [CAH8556797.1]
  SHAE2_LOCUS4435 [CAH8560703.1]
GT14
  SHAE1_LOCUS8442 [CAH8662828.1]
  SHAE2_LOCUS8789 [CAH8670266.1]
  SHAE2_LOCUS1604 [CAH8475341.1]
  SHAE1_LOCUS1581 [CAH8473745.1]
  SHAE2_LOCUS1611 [CAH8475568.1]
  SHAE2_LOCUS1459 (fragment) [CAH8470636.1]
  SHAE2_LOCUS1607 [CAH8475495.1]
  SHAE2_LOCUS1458 (fragment) [CAH8470627.1]
  SHAE2_LOCUS1603 [CAH8475325.1]
  SHAE2_LOCUS1456 [CAH8470596.1]
  SHAE1_LOCUS1433 (fragment) [CAH8469182.1]
  SHAE1_LOCUS1434 [CAH8469196.1]
  SHAE1_LOCUS1576 [CAH8473679.1]
  SHAE1_LOCUS1585 [CAH8473820.1]
  SHAE1_LOCUS1432 [CAH8469165.1]
  SHAE2_LOCUS1457 (fragment) [CAH8470611.1]
  SHAE1_LOCUS1575 [CAH8473661.1]
GT16
  SHAE1_LOCUS5073 [CAH8576289.1]
  SHAE2_LOCUS5170 [CAH8583518.1]
GT18
  SHAE2_LOCUS2069 [CAH8489649.1]
  SHAE1_LOCUS2058 [CAH8488422.1]
  SHAE2_LOCUS2066 [CAH8489602.1]
  SHAE1_LOCUS2061 [CAH8488471.1]
GT21
  SHAE2_LOCUS5644 [CAH8597155.1]
  SHAE2_LOCUS9214 [CAH8675943.1]
  SHAE1_LOCUS8871 [CAH8670924.1]
  SHAE1_LOCUS5546 [CAH8589575.1]
GT22
  SHAE2_LOCUS2926 [CAH8516312.1]
  SHAE1_LOCUS3600 [CAH8535065.1]
  SHAE1_LOCUS8516 (fragment) [CAH8664217.1]
  SHAE2_LOCUS8859 [CAH8671648.1]
  SHAE2_LOCUS3669 [CAH8538905.1]
  SHAE2_LOCUS8514 [CAH8665605.1]
  SHAE1_LOCUS8297 (fragment) [CAH8659485.1]
  SHAE1_LOCUS2891 (fragment) [CAH8513390.1]
GT23
  SHAE2_LOCUS3437 [CAH8532177.1]
  SHAE1_LOCUS3565 [CAH8534303.1]
  SHAE1_LOCUS3536 (fragment) [CAH8533554.1]
  SHAE2_LOCUS3631 [CAH8538028.1]
  SHAE2_LOCUS3436 (fragment) [CAH8532162.1]
  SHAE1_LOCUS4796 [CAH8569322.1]
  SHAE1_LOCUS3537 (fragment) [CAH8533572.1]
  SHAE2_LOCUS3651 [CAH8538427.1]
  SHAE1_LOCUS4797 [CAH8569358.1]
  SHAE1_LOCUS3583 [CAH8534688.1]
  SHAE2_LOCUS3439 (fragment) [CAH8532207.1]
  SHAE1_LOCUS3379 (fragment) [CAH8528517.1]
  SHAE1_LOCUS3377 (fragment) [CAH8528491.1]
  SHAE1_LOCUS3378 [CAH8528504.1]
GT24
  SHAE1_LOCUS2490 [CAH8501968.1]
  SHAE2_LOCUS2529 [CAH8504384.1]
GT25
  SHAE1_LOCUS9053 [CAH8673316.1]
  SHAE2_LOCUS9380 [CAH8677262.1]
GT27
  SHAE1_LOCUS8116 [CAH8654655.1]
  SHAE2_LOCUS5867 [CAH8602330.1]
  SHAE1_LOCUS5780 [CAH8595411.1]
  SHAE2_LOCUS8326 [CAH8660871.1]
  SHAE1_LOCUS7818 (fragment) [CAH8645077.1]
  SHAE2_LOCUS8007 (fragment) [CAH8652230.1]
  SHAE1_LOCUS2315 [CAH8492719.1]
  SHAE2_LOCUS2348 [CAH8493713.1]
GT27+CBM13
  SHAE1_LOCUS7823 [CAH8645185.1]
  SHAE2_LOCUS8016 [CAH8652413.1]
  SHAE1_LOCUS2146 [CAH8489788.1]
  SHAE2_LOCUS2158 [CAH8491514.1]
GT31
  SHAE1_LOCUS9153 [CAH8674398.1]
  SHAE2_LOCUS9503 (fragment) [CAH8678297.1]
  SHAE1_LOCUS9152 (fragment) [CAH8674392.1]
  SHAE2_LOCUS5233 (fragment) [CAH8585325.1]
  SHAE2_LOCUS5216 (fragment) [CAH8584860.1]
  SHAE2_LOCUS5002 (fragment) [CAH8578380.1]
  SHAE1_LOCUS7830 [CAH8645572.1]
  SHAE1_LOCUS5113 (fragment) [CAH8577348.1]
  SHAE2_LOCUS5001 (fragment) [CAH8578342.1]
  SHAE1_LOCUS9156 (fragment) [CAH8674413.1]
  SHAE2_LOCUS8026 [CAH8652678.1]
  SHAE1_LOCUS5129 (fragment) [CAH8577651.1]
  SHAE2_LOCUS8023 [CAH8652633.1]
  SHAE2_LOCUS9505 (fragment) [CAH8678305.1]
  SHAE2_LOCUS9504 [CAH8678301.1]
  SHAE1_LOCUS7831 [CAH8645587.1]
  SHAE2_LOCUS3290 [CAH8528502.1]
  SHAE1_LOCUS4904 (fragment) [CAH8571727.1]
  SHAE1_LOCUS9154 (fragment) [CAH8674403.1]
  SHAE2_LOCUS739 [CAH8448022.1]
  SHAE1_LOCUS2012 [CAH8487489.1]
  SHAE2_LOCUS2026 (fragment) [CAH8488806.1]
  SHAE1_LOCUS3263 [CAH8525395.1]
  SHAE1_LOCUS778 [CAH8447977.1]
  SHAE2_LOCUS740 [CAH8448040.1]
  SHAE1_LOCUS779 [CAH8447993.1]
GT31+GT31
  SHAE2_LOCUS9506 (fragment) [CAH8678309.1]
  SHAE1_LOCUS9155 (fragment) [CAH8674408.1]
GT33
  SHAE1_LOCUS9214 [CAH8674983.1]
  SHAE2_LOCUS9566 [CAH8678755.1]
GT35
  SHAE2_LOCUS10064 [CAH8681453.1]
  SHAE2_LOCUS10063 [CAH8681441.1]
  SHAE1_LOCUS9710 [CAH8678842.1]
  SHAE1_LOCUS9711 [CAH8678861.1]
GT41
  SHAE1_LOCUS2760 [CAH8509775.1]
  SHAE2_LOCUS2794 [CAH8512350.1]
GT43
  SHAE2_LOCUS1227 (fragment) [CAH8463333.1]
  SHAE1_LOCUS1207 (fragment) [CAH8462032.1]
GT47+GT64
  SHAE2_LOCUS3240 [CAH8527100.1]
  SHAE2_LOCUS887 [CAH8453077.1]
  SHAE1_LOCUS1877 [CAH8483925.1]
  SHAE1_LOCUS3210 [CAH8524134.1]
  SHAE2_LOCUS1899 [CAH8486076.1]
  SHAE1_LOCUS924 [CAH8452569.1]
GT50
  SHAE2_LOCUS3160 [CAH8524140.1]
  SHAE1_LOCUS3125 [CAH8520724.1]
GT57
  SHAE2_LOCUS5828 [CAH8601466.1]
  SHAE2_LOCUS3209 [CAH8526025.1]
  SHAE1_LOCUS5739 [CAH8594319.1]
  SHAE1_LOCUS3178 [CAH8523052.1]
GT58
  SHAE2_LOCUS4286 [CAH8556785.1]
  SHAE1_LOCUS4198 [CAH8552956.1]
GT61
  SHAE2_LOCUS7622 [CAH8642998.1]
  SHAE1_LOCUS7469 [CAH8636060.1]
GT65
  SHAE2_LOCUS2740 (fragment) [CAH8510115.1]
  SHAE1_LOCUS2706 (fragment) [CAH8507926.1]
GT66
  SHAE2_LOCUS6803 [CAH8624025.1]
  SHAE1_LOCUS6650 [CAH8616483.1]
  SHAE2_LOCUS2308 [CAH8493371.1]
  SHAE1_LOCUS2287 [CAH8492482.1]
GT68
  SHAE1_LOCUS2270 (fragment) [CAH8492251.1]
  SHAE2_LOCUS2288 [CAH8493188.1]
GT76
  SHAE1_LOCUS4691 [CAH8565362.1]
  SHAE2_LOCUS4802 [CAH8571109.1]
GT98
  SHAE1_LOCUS311 [CAH8435101.1]
  SHAE2_LOCUS287 [CAH8434840.1]
GT105
  SHAE2_LOCUS8752 [CAH8669580.1]
  SHAE1_LOCUS8403 [CAH8661961.1]
GTnc
  SHAE1_LOCUS9067 [CAH8673547.1]
  SHAE2_LOCUS9396 [CAH8677410.1]
CE9
  SHAE1_LOCUS1200 [CAH8461926.1]
  SHAE2_LOCUS1220 [CAH8463218.1]
AA3
  SHAE2_LOCUS8989 [CAH8673527.1]
  SHAE1_LOCUS8651 [CAH8666912.1]
AAnc
  SHAE1_LOCUS7952 [CAH8649393.1]
  SHAE2_LOCUS8170 [CAH8656489.1]
CBM21
  SHAE2_LOCUS4747 [CAH8569622.1]
  SHAE1_LOCUS4638 [CAH8564355.1]
  SHAE1_LOCUS9059 [CAH8673479.1]
  SHAE2_LOCUS9387 [CAH8677362.1]
CBM48
  SHAE1_LOCUS9489 [CAH8677340.1]
  SHAE2_LOCUS9849 [CAH8680422.1]
  SHAE2_LOCUS228 (fragment) [CAH8433779.1]
  SHAE2_LOCUS229 [CAH8433788.1]
CBM48+CBM48+CBM48
  SHAE1_LOCUS255 [CAH8433847.1]
CBM48+GH13
  SHAE2_LOCUS684 [CAH8446232.1]
  SHAE1_LOCUS726 [CAH8446416.1]
CBM57
  SHAE1_LOCUS1295 [CAH8464862.1]
  SHAE2_LOCUS1315 [CAH8466065.1]

The entry described above is Schistosoma haematobium.